Protein lipoylation via exogenous pathway in Gordonibacter pamelaeae

Class: Protein modification. Proteins placed by automatic annotation (unreviewed entries).

Other members. Genes: C1877_01415 (A0A369M9N1)
